Gut microbiome atlas model msp_1277: Glycerophospholipid metabolism
Organism: unclassified Acidaminococcus (metagenomic species pangenome msp_1277)
5 reactions.
The model file names no subsystems; reactions are grouped by the subsystem or pathway that their identifiers have in BiGG, VMH, KEGG or MetaCyc, so a group may be only a fragment of its pathway.

reaction | equation | compartment | EC | gene rule | PMID
CTP:phosphatidate cytidyltransferase | CTP + 1,2-diacyl-sn-glycerol 3-phosphate ⇌ PPi + CDP-diacylglycerol | cytosol | 2.7.7.41 | - | -
Phsophatidyl-L-serine carboxy-lyase | H+ + ps_BS → CO2 + Phosphatidylethanolamine | cytosol | 4.1.1.65 | - | -
Phosphatidylethanolamine 1-acylhydrolase | H2O + Phosphatidylethanolamine → Carboxylic acid + H+ + L-1-Lysophosphatidylethanolamine | cytosol | 3.1.1.32 | - | -
sn-Glycerol-3-phosphate:NAD+ 2-oxidoreductase | NADH + H+ + Glycerone-phosphate → NAD + Glycerol-3-phosphate | cytosol | 1.1.1.8, 1.1.1.94, 1.1.1.261 | - | -
sn-Glycerol-3-phosphate:(acceptor) 2-oxidoreductase | FAD + Glycerol-3-phosphate ⇌ Glycerone-phosphate + FADH2 | cytosol | 1.1.99.5 | - | -